Pathway: Secondary bile acid biosynthesis - Mycobacterium saskatchewanense
KEGG pathway msak00121
Organism: Mycobacterium saskatchewanense (Prokaryotes > Bacteria > Actinomycetota > Mycobacterium)
Genes are placed on KEGG's reference pathway by orthology. The organism may not use every step.
Class: Metabolism > Lipid metabolism

Genes:
  MSAS_24690: oxidoreductase [K00076; EC 1.1.1.159]
  MSAS_50450: short-chain dehydrogenase [K00076; EC 1.1.1.159]
  MSAS_18290: putative acid-CoA ligase [K15868; EC 6.2.1.7]
